Organism: Carica papaya
Source: MapMan bin assignment (PLAZA 5.0)

Genes assigned to this bin (1):
- Cpa.g.sc33.19

MapMan bin: Cell wall organisation > hemicellulose > arabinogalactan > biosynthesis > beta-1,3-arabinofuranosyltransferase (RAY)
Identifier: 21.2.5.1.4
Parent bin: Cell wall organisation > hemicellulose > arabinogalactan > biosynthesis
